AMP biosynthesis via salvage pathway in Hymenobacter gummosus

Class: Purine metabolism. Proteins placed by automatic annotation (unreviewed entries).

Sub-pathway: AMP from ADP
Step 1 of 1: adenylate kinase (EC 2.7.4.3). Genes: adk (EJV47_08160, A0A431U4B7)
  AMP + ATP = 2 ADP [RHEA:12973]
